Pathway: Exopolysaccharide biosynthesis - Alistipes ihumii
KEGG pathway aiu00543
Organism: Alistipes ihumii (Prokaryotes > Bacteria > Bacteroidota > Alistipes)
Derived from the reference map by orthology, which does not show that the pathway is active here.
Class: Metabolism > Glycan biosynthesis and metabolism

[Genes]
  NQ491_06625: MBOAT family protein [K19294]
  NQ491_06475: serine acetyltransferase [K00640; EC 2.3.1.30]
  NQ491_07015: serine acetyltransferase [K00640; EC 2.3.1.30]
